Redox homeostasis > tocopherol biosynthesis > 4-hydroxyphenylpyruvate dioxygenase (HPPD)
Trifolium pratense, MapMan bin assignment (PLAZA 5.0)

Identifier: 10.6.2
Parent bin: Redox homeostasis > tocopherol biosynthesis

Genes assigned to this bin (2):
- TPR.G10168
- TPR.G25540
